Pathway: Galactose metabolism - Carex rostrata (bottle sedge)
KEGG pathway crot00052
Organism: Carex rostrata (bottle sedge) (Eukaryotes > Plants > Monocots > Sedge family)
Projected from a reference pathway through KEGG orthologs, so not all of it need apply to this organism.
Only part of this genome's gene assignments is listed here.
Class: Metabolism > Carbohydrate metabolism

Reactions
- D-Galactose <=> alpha-D-Galactose (R10619, EC 5.1.3.3). Catalysed by aldose 1-epimerase: 144547332.
- D-Glucose 1-phosphate <=> alpha-D-Glucose 6-phosphate (R00959, EC 5.4.2.2). Catalysed by phosphoglucomutase: PGM (144547676), 144564946.
